Coenzyme metabolism > phylloquinone biosynthesis > isochorismate synthase (ICS)
Malus domestica, MapMan bin assignment (PLAZA 5.0)

Identifier: 7.14.2
Parent bin: Coenzyme metabolism > phylloquinone biosynthesis

Genes assigned to this bin (3):
- MD14G1195500
- MD14G1195400
- MD06G1188700
